Protein homeostasis > ubiquitin-proteasome system > ubiquitin-fold protein deconjugation > ubiquitin deconjugation > UBP deubiquitinase activities > deubiquitinase (UBP27)
Citrus clementina, MapMan bin assignment (PLAZA 5.0)

Identifier: 19.2.3.1.1.12
Parent bin: Protein homeostasis > ubiquitin-proteasome system > ubiquitin-fold protein deconjugation > ubiquitin deconjugation > UBP deubiquitinase activities

Genes assigned to this bin (1):
- LOC18035952 (ubiquitin carboxyl-terminal hydrolase 27)
